Methyl-coenzyme M reduction in Methanothermobacter tenebrarum

Class: One-carbon metabolism. Proteins placed by automatic annotation (unreviewed entries).

Sub-pathway: methane from methyl-coenzyme M
Step 1 of 1: coenzyme-B sulfoethylthiotransferase (EC 2.8.4.1). Genes: mcrG (DPC56_01835, A0A328PDU5), mcrA (DPC56_01830, A0A328PGC5), mcrB (DPC56_01850, A0A328PIM7)
  coenzyme B + methyl-coenzyme M = coenzyme M-coenzyme B heterodisulfide + methane [RHEA:12532]
